Atrazine degradation - Dietzia lutea
KEGG pathway dlu00791
Organism: Dietzia lutea (Prokaryotes > Bacteria > Actinomycetota > Dietzia)
Derived from the reference map by orthology, which does not show that the pathway is active here.
Class: Metabolism > Xenobiotics biodegradation and metabolism

Reactions
- Urea => Urea-1-carboxylate. ATP + Urea + HCO3- <=> ADP + Orthophosphate + Urea-1-carboxylate (R00774, EC 6.3.4.6). Catalysed by urea/guanidine carboxylase: A6035_01150.
- Urea-1-carboxylate => CO2. Urea-1-carboxylate + H2O <=> 2 CO2 + 2 Ammonia (R00005, EC 3.5.1.54). Catalysed by allophanate hydrolase: A6035_01155.
- ATP + Guanidine + HCO3- <=> ADP + Orthophosphate + Carboxyguanidine (R13626, EC 6.3.4.26). Catalysed by urea/guanidine carboxylase: A6035_01150.
- Carboxyguanidine + H2O <=> Urea-1-carboxylate + Ammonia (R13628, EC 3.5.1.140). Catalysed by carboxyguanidine deiminase: A6035_01140; carboxyguanidine deiminase: A6035_01145.
